Pathway: Virion - Herpesvirus - Harpia harpyja (harpy eagle)
KEGG pathway hhar03266
Organism: Harpia harpyja (harpy eagle) (Eukaryotes > Animals > Birds > Accipitriformes)
Projected from a reference pathway through KEGG orthologs, so not all of it need apply to this organism.
Only part of this genome's gene assignments is listed here.
Class: Genetic Information Processing > Information processing in viruses

## Genes
- IDE (128147367): (RefSeq) insulin-degrading enzyme isoform X1 [K01408; EC 3.4.24.56]
- TNFRSF14 (128144387): tumor necrosis factor receptor superfamily member 14 [K05152]
- NECTIN1 (128141590): poliovirus receptor-related protein 1 [K06081]
- ITGB3 (128140800): integrin beta 3 [K06493]
- IGF2R (128140652): insulin-like growth factor 2 receptor [K06564]
